Fatty acid biosynthesis - Nitrososphaera viennensis
KEGG pathway nvn00061
Organism: Nitrososphaera viennensis (Prokaryotes > Archaea > Nitrososphaerota > Nitrososphaera)
Projected from a reference pathway through KEGG orthologs, so not all of it need apply to this organism.
Class: Metabolism > Lipid metabolism

Reactions:
- Acetoacetyl-[acp] <=> (3R)-3-Hydroxybutanoyl-[acyl-carrier protein]. (3R)-3-Hydroxybutanoyl-[acyl-carrier protein] + NADP+ <=> Acetoacetyl-[acp] + NADPH + H+ (R04533, EC 1.1.1.100). Catalysed by 3-oxoacyl-[acyl-carrier protein] reductase: fabG1 (NVIE_004320), NVIE_011750.
- 3-Oxohexanoyl-[acp] <=> (3R)-3-Hydroxyhexanoyl-[acyl-carrier protein]. (3R)-3-Hydroxyhexanoyl-[acyl-carrier protein] + NADP+ <=> 3-Oxohexanoyl-[acp] + NADPH + H+ (R04953, EC 1.1.1.100). Catalysed by 3-oxoacyl-[acyl-carrier protein] reductase: fabG1, NVIE_011750.
- 3-Oxooctanoyl-[acp] <=> (3R)-3-Hydroxyoctanoyl-[acyl-carrier protein]. (3R)-3-Hydroxyoctanoyl-[acyl-carrier protein] + NADP+ <=> 3-Oxooctanoyl-[acp] + NADPH + H+ (R04536, EC 1.1.1.100). Catalysed by 3-oxoacyl-[acyl-carrier protein] reductase: fabG1, NVIE_011750.
- 3-Oxodecanoyl-[acp] <=> (3R)-3-Hydroxydecanoyl-[acyl-carrier protein]. (3R)-3-Hydroxydecanoyl-[acyl-carrier protein] + NADP+ <=> 3-Oxodecanoyl-[acp] + NADPH (R04534, EC 1.1.1.100). Catalysed by 3-oxoacyl-[acyl-carrier protein] reductase: fabG1, NVIE_011750.
- 3-Oxododecanoyl-[acp] <=> (3R)-3-Hydroxydodecanoyl-[acyl-carrier protein]. (3R)-3-Hydroxydodecanoyl-[acyl-carrier protein] + NADP+ <=> 3-Oxododecanoyl-[acp] + NADPH + H+ (R04964, EC 1.1.1.100). Catalysed by 3-oxoacyl-[acyl-carrier protein] reductase: fabG1, NVIE_011750.
- 3-Oxotetradecanoyl-[acp] <=> (3R)-3-Hydroxytetradecanoyl-[acyl-carrier protein]. (3R)-3-Hydroxytetradecanoyl-[acyl-carrier protein] + NADP+ <=> 3-Oxotetradecanoyl-[acp] + NADPH + H+ (R04566, EC 1.1.1.100). Catalysed by 3-oxoacyl-[acyl-carrier protein] reductase: fabG1, NVIE_011750.
- 3-Oxohexadecanoyl-[acp] <=> (3R)-3-Hydroxypalmitoyl-[acyl-carrier protein]. (3R)-3-Hydroxypalmitoyl-[acyl-carrier protein] + NADP+ <=> 3-Oxohexadecanoyl-[acp] + NADPH + H+ (R04543, EC 1.1.1.100). Catalysed by 3-oxoacyl-[acyl-carrier protein] reductase: fabG1, NVIE_011750.
- 3-Oxoacyl-[acyl-carrier protein] <=> (3R)-3-Hydroxyacyl-[acyl-carrier protein]. (3R)-3-Hydroxyacyl-[acyl-carrier protein] + NADP+ <=> 3-Oxoacyl-[acyl-carrier protein] + NADPH + H+ (R02767, EC 1.1.1.100). Catalysed by 3-oxoacyl-[acyl-carrier protein] reductase: fabG1, NVIE_011750.
- 3-Oxostearoyl-[acp] <=> (3R)-3-Hydroxyoctadecanoyl-[acyl-carrier protein]. 3-Oxostearoyl-[acp] + NADPH + H+ <=> (3R)-3-Hydroxyoctadecanoyl-[acyl-carrier protein] + NADP+ (R07763, EC 1.1.1.100). Catalysed by 3-oxoacyl-[acyl-carrier protein] reductase: fabG1, NVIE_011750.
